Thiamine diphosphate biosynthesis in Caldivirga maquilingensis IC-167

Class: Cofactor biosynthesis. Proteins placed by automatic annotation (unreviewed entries).

Sub-pathway: thiamine diphosphate from thiamine phosphate
Step 1 of 1: thiamine-phosphate kinase (EC 2.7.4.16). Genes: thiL (Cmaq_1646, A8M9Z8)
  thiamine phosphate + ATP = thiamine diphosphate + ADP [RHEA:15913]

Not placed at a step:
Member: tRNA uracil 4-sulfurtransferase (EC 2.8.1.4). Genes: thiI (Cmaq_0014, A8M9I7)
  [ThiI sulfur-carrier protein]-S-sulfanyl-L-cysteine + a uridine in tRNA + 2 reduced [2Fe-2S]-[ferredoxin] + ATP + H(+) = [ThiI sulfur-carrier protein]-L-cysteine + a 4-thiouridine in tRNA + 2 oxidized [2Fe-2S]-[ferredoxin] + AMP + diphosphate [RHEA:24176]
  [ThiS sulfur-carrier protein]-C-terminal Gly-Gly-AMP + S-sulfanyl-L-cysteinyl-[cysteine desulfurase] + AH2 = [ThiS sulfur-carrier protein]-C-terminal-Gly-aminoethanethioate + L-cysteinyl-[cysteine desulfurase] + A + AMP + 2 H(+) [RHEA:43340]
Member: sulfide-dependent adenosine diphosphate thiazole synthase (EC 2.4.2.59). Genes: thi4 (Cmaq_1420, A8M926)
  hydrogen sulfide + glycine + NAD(+) = ADP-5-ethyl-4-methylthiazole-2-carboxylate + nicotinamide + 3 H2O + H(+) [RHEA:55704]
